Organism: Carica papaya
Source: PapayaCyc enzyme list, placed on PMN pathways by enzyme name (computationally predicted pathway/genome database)

Steps:
1. glycerol [out] => glycerol [in] (location: inner membrane (sensu Gram-negative Bacteria))
   no enzyme is linked to this step in the database
2. glycerol + ATP => H+ + sn-glycerol 3-phosphate + ADP (EC 2.7.1.30)
   enzyme: glycerol kinase, encoded by EVM.TU.SUPERCONTIG_10.151
3. an electron-transfer quinone + sn-glycerol 3-phosphate [in] => an electron-transfer quinol + glycerone phosphate [in] (EC 1.1.5.3; location: inner membrane (sensu Gram-negative Bacteria))
   no enzyme is linked to this step in the database

Genes (1): EVM.TU.SUPERCONTIG_10.151

The pathway described above is: glycerol degradation I

Identifier: PWY-4261
Pathway class: Glycerol Degradation
Linked pathways: glycerone phosphate -> gluconeogenesis I -> Glycolysis
Evidence in the reference record: experimental

Summary (from the reference record of this pathway):
In higher plants, the primary seed storage reserve is triacylglycerol. During seed germination, triacylglycerol is broken down to fatty acids and glycerol. Fatty acids are converted to sucrose via glyoxylate cycle to support seedling growth. Radio tracer experiments have also demonstrated that glycerol can be converted to sucrose as well. The contribution of carbon stored as glycerol is relatively small, being estimated of 5% of the total carbon. Two possible routes of glycerol catabolism have been proposed. In the first pathway, glycerol is phosphorylated to glycerol-3-phosphate by glycerol kinase, and then converted to dihydroxyacetone phosphate by glycerol-3-phosphate dehydrogenase. In the second pathway, glycerol is coverted to dihydroxyacetone by NAD-dependent glycerol dehydrogenase, and then phosphorylated to dihydroxyacetone phosphate by dihydroxyacetone kinase. The assertion of the first pathway, not the second pathway, in plants is supported by the following evidence: glycerol kinase and glycerol-3-phosphate dehydrogenase activities are detected in germinating seeds, whereas NAD-dependent glycerol dehydrogenase activity is not; the highest expression of the glycerol kinase and the FAD-dependent glycerol-3-phosphate dehydrogenase genes are detected during seed germination; the glycerol kinase mutant, gli1, of Arabidopsis is disrupted in glycerol catabolism and accumulates glycerol. It is worth noting that, in addition to the mitochondrial FAD-dependent glycerol-3-phosphate dehydrogenase, plants also have cytosolic and plastidial NAD-dependent glycerol-3-phosphate dehydrogenase that can convert glycerol-3-phosphate to dihydroxyacetone phosphate. But the NAD-dependent glycerol-3-phosphate dehydrogenase is unlikely to be involved in glycerol degradation since the equilibrium constant favors the synthesis of glycerol-3-phosphate. The product of glycerol degradation, dihydroxyacetone phosphate, can be converted to sugars via gluconeogenesis.
